# Tyrosine metabolism - Leucobacter aridicollis
KEGG pathway lari00350
Organism: Leucobacter aridicollis (Prokaryotes > Bacteria > Actinomycetota > Leucobacter)
The steps and any description are KEGG's general ones. This genome's genes are matched to them by orthology.
Class: Metabolism > Amino acid metabolism

Reactions
- L-Tyrosine <=> 3-(4-Hydroxyphenyl)pyruvate. L-Tyrosine + 2-Oxoglutarate <=> 3-(4-Hydroxyphenyl)pyruvate + L-Glutamate (R00734, EC 2.6.1.1, 2.6.1.9). Catalysed by aspartate aminotransferase: KI794_13745; histidinol-phosphate aminotransferase: KI794_10850, hisC (KI794_15870).
- 2-Hydroxy-5-carboxymethylmuconate semialdehyde <=> 5-Carboxymethyl-2-hydroxymuconate. 2-Hydroxy-5-carboxymethylmuconate semialdehyde + NAD+ + H2O <=> 5-Carboxymethyl-2-hydroxymuconate + NADH + H+ (R04418, EC 1.2.1.60). Catalysed by 5-carboxymethyl-2-hydroxymuconic-semialdehyde dehydrogenase: hpaE (KI794_05550).
- Tyramine => 4-Hydroxyphenylacetaldehyde. Tyramine + H2O + Oxygen <=> 4-Hydroxyphenylacetaldehyde + Ammonia + Hydrogen peroxide (R02382, EC 1.4.3.21). Catalysed by primary-amine oxidase: KI794_05585.
- 2-Hydroxyhepta-2,4-dienedioate => 2,4-Dihydroxyhept-2-enedioate. 2-Hydroxyhepta-2,4-dienedioate + H2O <=> 2,4-Dihydroxyhept-2-enedioate (R06897, EC 4.2.1.-). Catalysed by 2-oxo-hept-3-ene-1,7-dioate hydratase: KI794_05570.
- 2,4-Dihydroxyhept-2-enedioate => Succinate semialdehyde. Succinate semialdehyde + Pyruvate <=> 2,4-Dihydroxyhept-2-enedioate (R01647, EC 4.1.2.52). Catalysed by 4-hydroxy-2-oxoheptanedioate aldolase: KI794_05565.
- Succinate semialdehyde => Succinate. Succinate semialdehyde + NAD+ + H2O <=> Succinate + NADH + H+ (R00713, EC 1.2.1.16). Catalysed by succinate-semialdehyde dehydrogenase / glutarate-semialdehyde dehydrogenase: KI794_03450, KI794_05705, KI794_09095, KI794_09210, KI794_10080, KI794_10530.
- Succinate semialdehyde => Succinate. Succinate semialdehyde + NADP+ + H2O <=> Succinate + NADPH + H+ (R00714, EC 1.2.1.16, 1.2.1.79). Catalysed by succinate-semialdehyde dehydrogenase / glutarate-semialdehyde dehydrogenase: KI794_03450, KI794_05705, KI794_09095, KI794_09210, KI794_10080, KI794_10530.
- 2-Oxohept-3-enedioate => 2,4-Dihydroxyhept-2-enedioate. 2-Oxohept-3-enedioate + H2O <=> 2,4-Dihydroxyhept-2-enedioate (R04132, EC 4.2.1.-). Catalysed by 2-oxo-hept-3-ene-1,7-dioate hydratase: KI794_05570.
- Dopamine => 3,4-Dihydroxyphenylacetaldehyde. Dopamine + H2O + Oxygen <=> 3,4-Dihydroxyphenylacetaldehyde + Ammonia + Hydrogen peroxide (R04300, EC 1.4.3.21). Catalysed by primary-amine oxidase: KI794_05585.
- 3,4-Dihydroxyphenylethyleneglycol <=> 3,4-Dihydroxymandelaldehyde. 3,4-Dihydroxyphenylethyleneglycol + NAD+ <=> 3,4-Dihydroxymandelaldehyde + NADH + H+ (R04880, EC 1.1.1.1). Catalysed by S-(hydroxymethyl)glutathione dehydrogenase / alcohol dehydrogenase: KI794_02805, KI794_11080; alcohol dehydrogenase, propanol-preferring: adhP (KI794_01985).

Other genes on the map
- KI794_01755: alcohol dehydrogenase catalytic domain-containing protein [K00119; EC 1.1.99.36]
